Organism: Thiopseudomonas alkaliphila. Proteins placed by automatic annotation (unreviewed entries).

Sub-pathway: GMP from XMP (L-Gln route)
Step 1 of 1: GMP synthase (glutamine-hydrolyzing) (EC 6.3.5.2). Genes: guaA (AKN88_03695, A0A0K1XD90)
  XMP + L-glutamine + ATP + H2O = GMP + L-glutamate + AMP + diphosphate + 2 H(+) [RHEA:11680]

Pathway: GMP biosynthesis (purine metabolism) in Thiopseudomonas alkaliphila.
